One subsystem of EMBL GEMs Acetohalobium arabaticum DSM 5501, a genome-scale metabolic model of Acetohalobium arabaticum DSM 5501: 16 reactions and 14 genes.
The model file names no subsystems; reactions are grouped by the subsystem or pathway that their identifiers have in BiGG, VMH, KEGG or MetaCyc, so a group may be only a fragment of its pathway.

1. Acetylornithine transaminase, EC 2.6.1.11
   N2-Acetyl-L-ornithine + 2-Oxoglutarate ⇌ N-Acetyl-L-glutamate 5-semialdehyde + L-Glutamate  (cytosol)
   Genes: WP_013278500.1

2. N-acetyl-g-glutamyl-phosphate reductase, EC 1.2.1.38
   N-Acetyl-L-glutamate 5-semialdehyde + NADP+ + Phosphate ⇌ N-Acetyl-L-glutamyl 5-phosphate + H+ + NADPH  (cytosol)
   Genes: WP_013278503.1

3. N-acetylglutamate synthase, EC 2.3.1.1
   Acetyl-CoA + L-Glutamate → N-Acetyl-L-glutamate + CoA + H+  (cytosol)
   Genes: WP_013278502.1

4. Acetylglutamate kinase, EC 2.7.2.8
   N-Acetyl-L-glutamate + ATP → N-Acetyl-L-glutamyl 5-phosphate + ADP  (cytosol)
   Genes: WP_049772694.1

5. Glutamate 5-kinase, EC 2.7.2.11
   ATP + L-Glutamate → ADP + L-Glutamate 5-phosphate  (cytosol)
   Genes: WP_013277562.1

6. Glutamate-5-semialdehyde dehydrogenase, EC 1.2.1.41
   L-Glutamate 5-phosphate + H+ + NADPH → L-Glutamate 5-semialdehyde + NADP+ + Phosphate  (cytosol)
   Genes: WP_013277563.1

7. L-glutamate 5-semialdehyde dehydratase (spontaneous)
   L-Glutamate 5-semialdehyde → 1-Pyrroline-5-carboxylate + H+ + H2O  (cytosol)
   Genes: none (spontaneous)

8. Pyrroline-5-carboxylate reductase, EC 1.5.1.2
   1-Pyrroline-5-carboxylate + 2 H+ + NADPH → NADP+ + L-Proline  (cytosol)
   Genes: WP_013277857.1

9. Pyrroline-5-carboxylate reductase(nadh), EC 1.5.99.8
   1-Pyrroline-5-carboxylate + 2 H+ + NADH → NAD+ + L-Proline  (cytosol)
   Genes: WP_013277857.1

10. Agmatinase, EC 3.5.3.11
   Agmatine + H2O → Putrescine + Urea  (cytosol)
   Genes: WP_013277194.1

11. Putrescine Transaminase, EC 2.6.1.82
   2-Oxoglutarate + Putrescine → 4-Aminobutanal + L-Glutamate  (cytosol)
   Genes: WP_013278319.1

12. Carbamoyl-phosphate synthase (glutamine-hydrolysing), EC 6.3.5.5
   2 ATP + L-Glutamine + H2O + Bicarbonate → 2 ADP + Carbamoyl phosphate + L-Glutamate + 2 H+ + Phosphate  (cytosol)
   Genes: WP_013277878.1 and WP_013277879.1

13. Ornithine carbamoyltransferase, EC 2.1.3.3
   Carbamoyl phosphate + Ornithine ⇌ L-Citrulline + H+ + Phosphate  (cytosol)
   Genes: WP_013278484.1

14. Argininosuccinate synthase, EC 6.3.4.5
   L-Aspartate + ATP + L-Citrulline → AMP + N(omega)-(L-Arginino)succinate + H+ + Diphosphate  (cytosol)
   Genes: WP_013278483.1

15. Argininosuccinate lyase, EC 4.3.2.1
   N(omega)-(L-Arginino)succinate ⇌ L-Arginine + Fumarate  (cytosol)
   Genes: WP_041667660.1

16. Ornithine transaminase, EC 2.6.1.13
   2-Oxoglutarate + Ornithine → L-Glutamate + L-Glutamate 5-semialdehyde  (cytosol)
   Genes: WP_013278319.1 or WP_013278500.1

Subsystem: Arginine and proline metabolism